# SNUPN
Organism: Homo sapiens
Evidence: text mining, prediction, high-throughput screens or automatic expansion of pathway diagrams; not curated as such by hand
Identifier: O95149
Protein name: Snurportin-1

Text-mined or predicted regulation:
1. Transcription factors without a cited paper, each regulates transcription of SNUPN: ADNP, SP4 [ReMap, DoRothEA confidence D]; CTCF [ARACNe-GTEx, PAZAR, DoRothEA confidence D]; EGR1, ETS1, FOS, FOXP1, GATA3, STAT1 [PAZAR, DoRothEA confidence D]; GTF2B [ENCODE-proximal]
2. Phosphorylation at Ser75 by PRKAA2 [PhosphoNetworks]
3. Phosphorylation at Ser350 by STK17A [PhosphoNetworks]